EMBL GEMs Paenibacillus gorillae: Nucleotide Salvage Pathway
Organism: Paenibacillus gorillae
101 reactions and 61 genes.
The model file names no subsystems; reactions are grouped by the subsystem or pathway that their identifiers have in BiGG, VMH, KEGG or MetaCyc, so a group may be only a fragment of its pathway.

1. 2',3'-cyclic-nucleotide phosphodiesterase (UMP) (periplasm) (23PDE2pp), EC 3.1.4.16
   2',3'-Cyclic UMP + H2O -> 3'-UMP + H+  (periplasm)
   Genes: WP_042166344.1

2. 3'-nucleotidase (UMP) (periplasm) (3NTD2pp), EC 3.1.3.6
   3'-UMP + H2O -> Phosphate + Uridine  (periplasm)
   Genes: WP_042166344.1

3. 2',3'-cyclic-nucleotide phosphodiesterase (CMP) (periplasm) (23PDE4pp), EC 3.1.4.16
   2',3'-Cyclic CMP + H2O -> 3'-cmp + H+  (periplasm)
   Genes: WP_042166344.1

4. 3'-nucleotidase (CMP) (periplasm) (3NTD4pp), EC 3.1.3.6
   3'-cmp + H2O -> Cytidine + Phosphate  (periplasm)
   Genes: WP_042166344.1

5. 2',3'-cyclic-nucleotide phosphodiesterase (AMP) (periplasm) (23PDE7pp), EC 3.1.4.16
   2',3'-Cyclic AMP + H2O -> 3'-AMP + H+  (periplasm)
   Genes: WP_042166344.1

6. 3'-nucleotidase (AMP) (periplasm) (3NTD7pp), EC 3.1.3.6
   3'-AMP + H2O -> Adenosine + Phosphate  (periplasm)
   Genes: WP_042166344.1

7. 2',3'-cyclic-nucleotide phosphodiesterase (GMP) (periplasm) (23PDE9pp), EC 3.1.4.16
   2',3'-Cyclic GMP + H2O -> 3'-GMP + H+  (periplasm)
   Genes: WP_042166344.1

8. 3'-nucleotidase (GMP) (periplasm) (3NTD9pp), EC 3.1.3.6
   3'-GMP + H2O -> Guanosine + Phosphate  (periplasm)
   Genes: WP_042166344.1

9. Adenylate kinase (ADK1), EC 2.7.4.3
   AMP + ATP <-> 2 ADP  (cytosol)
   Genes: WP_042171410.1

10. Adenylate cyclase (ADNCYC), EC 4.6.1.1
   ATP -> CAMP + Diphosphate  (cytosol)
   Genes: WP_081735249.1

11. 3',5'-cyclic-nucleotide phosphodiesterase (PDE1), EC 3.1.4.53
   CAMP + H2O -> AMP + H+  (cytosol)
   Genes: WP_042166062.1 or WP_042171043.1 or WP_052350512.1

12. ATP amine hydrolysis (spontaneous) (ATPHs), EC 3.5.4.18
   ATP + H+ + H2O -> ITP + Ammonium  (cytosol)
   Genes: none (spontaneous)

13. Nucleoside-triphosphatase (ITP) (NTP10), EC 3.6.1.5
   H2O + ITP -> H+ + IDP + Phosphate  (cytosol)
   Genes: WP_081735130.1

14. Nucleoside triphosphate pyrophosphorylase (itp) (NTPP9), EC 3.6.1.8
   H2O + ITP -> H+ + IMP + Diphosphate  (cytosol)
   Genes: WP_042164902.1 or WP_042171266.1

15. 5'-nucleotidase (IMP) (NTD11), EC 3.1.3.5
   H2O + IMP -> Inosine + Phosphate  (cytosol)
   Genes: WP_052350701.1

16. Inosine hydrolase (INSH), EC 3.2.2.8
   H2O + Inosine -> Hypoxanthine + D-Ribose  (cytosol)
   Genes: WP_042160752.1 or WP_042163025.1

17. Hypoxanthine phosphoribosyltransferase (Hypoxanthine) (HXPRT), EC 2.4.2.8
   Hypoxanthine + 5-Phospho-alpha-D-ribose 1-diphosphate -> IMP + Diphosphate  (cytosol)
   Genes: WP_042171291.1

18. Purine-nucleoside phosphorylase (Inosine) (PUNP5), EC 2.4.2.15
   Inosine + Phosphate <-> Hypoxanthine + Alpha-D-Ribose 1-phosphate  (cytosol)
   Genes: WP_042162634.1

19. Purine-nucleoside phosphorylase (Deoxyinosine) (PUNP6), EC 2.4.2.4
   Deoxyinosine + Phosphate <-> 2-Deoxy-D-ribose 1-phosphate + Hypoxanthine  (cytosol)
   Genes: WP_042162634.1

20. Deoxyuridine phosphorylase (DURIPP), EC 2.4.2.4
   Deoxyuridine + Phosphate <-> 2-Deoxy-D-ribose 1-phosphate + Uracil  (cytosol)
   Genes: WP_042162632.1

21. Purine-nucleoside phosphorylase (Deoxyadenosine) (PUNP2), EC 2.4.2.1
   Deoxyadenosine + Phosphate <-> 2-Deoxy-D-ribose 1-phosphate + Adenine  (cytosol)
   Genes: WP_042162634.1

22. Purine-nucleoside phosphorylase (Deoxyguanosine) (PUNP4), EC 2.4.2.4
   Deoxyguanosine + Phosphate <-> 2-Deoxy-D-ribose 1-phosphate + Guanine  (cytosol)
   Genes: WP_042162634.1

23. Thymidine phosphorylase (TMDPP), EC 2.4.2.4
   Phosphate + Thymidine <-> 2-Deoxy-D-ribose 1-phosphate + Thymine  (cytosol)
   Genes: WP_042162632.1

24. Guanine phosphoribosyltransferase (GUAPRT), EC 2.4.2.8
   Guanine + 5-Phospho-alpha-D-ribose 1-diphosphate -> GMP + Diphosphate  (cytosol)
   Genes: WP_042164857.1 or WP_042171291.1

25. Guanylate kinase (GMP:ATP) (GK1), EC 2.7.4.8
   ATP + GMP <-> ADP + GDP  (cytosol)
   Genes: WP_042160124.1

26. 5'-nucleotidase (GMP) (NTD9), EC 3.1.3.5
   GMP + H2O -> Guanosine + Phosphate  (cytosol)
   Genes: WP_052350701.1

27. Purine-nucleoside phosphorylase (Guanosine) (PUNP3), EC 2.4.2.15
   Guanosine + Phosphate <-> Guanine + Alpha-D-Ribose 1-phosphate  (cytosol)
   Genes: WP_042162634.1

28. Purine-nucleoside phosphorylase (Adenosine) (PUNP1), EC 2.4.2.1
   Adenosine + Phosphate <-> Adenine + Alpha-D-Ribose 1-phosphate  (cytosol)
   Genes: WP_042162634.1

29. Adenine deaminase (ADD), EC 3.5.4.2
   Adenine + H+ + H2O -> Hypoxanthine + Ammonium  (cytosol)
   Genes: WP_042159389.1

30. Adenine phosphoribosyltransferase (ADPT), EC 2.4.2.8
   Adenine + 5-Phospho-alpha-D-ribose 1-diphosphate -> AMP + Diphosphate  (cytosol)
   Genes: WP_042164857.1

31. Purine-nucleoside phosphorylase (Xanthosine) (PUNP7), EC 2.4.2.1
   Phosphate + Xanthosine <-> Alpha-D-Ribose 1-phosphate + Xanthine  (cytosol)
   Genes: WP_042162634.1

32. Pyrimidine-nucleoside phosphorylase (uracil) (PYNP2r), EC 2.4.2.3
   Phosphate + Uridine <-> Alpha-D-Ribose 1-phosphate + Uracil  (cytosol)
   Genes: WP_042162632.1 or WP_042171585.1

33. Pyrimidine oxygenase (PYROX)
   H+ + NADH + O2 + Uracil -> NAD+ + Ureidoacrylate peracid  (cytosol)

34. Peroxyureidoacrylate hydrolase (URACPAH), EC 3.5.1.110
   H2O + Ureidoacrylate peracid -> Carbamate + H+ + Peroxyaminoacrylate  (cytosol)
   Genes: WP_042161056.1

35. Carbamate deaminase (CBMD), EC 4.2.1.104
   Carbamate + 2 H+ -> CO2 + Ammonium  (cytosol)
   Genes: none (spontaneous)

36. Peroxyaminoacrylate reductase (POAACR)
   NADH + Peroxyaminoacrylate -> 3-Aminoacrylate + H2O + NAD+  (cytosol)
   Genes: WP_042171210.1

37. 3-aminoacrylate hydrolase (3AMACHYD), EC 3.5.1.-
   3-Aminoacrylate + H+ + H2O -> Malonate semialdehyde + Ammonium  (cytosol)
   Genes: WP_042170795.1

38. Uracil phosphoribosyltransferase (UPPRT), EC 2.4.2.9
   5-Phospho-alpha-D-ribose 1-diphosphate + Uracil -> Diphosphate + UMP  (cytosol)
   Genes: WP_042159915.1 or WP_042170236.1

39. 5'-nucleotidase (UMP) (NTD2), EC 3.1.3.5
   H2O + UMP -> Phosphate + Uridine  (cytosol)
   Genes: WP_042159466.1 or WP_042161290.1 or WP_052350701.1

40. UMP kinase (UMPK), EC 2.7.4.4
   ATP + UMP <-> ADP + UDP  (cytosol)
   Genes: WP_042160523.1 or WP_042162594.1 or WP_042169435.1

41. Xanthine phosphoribosyltransferase (XPPT), EC 2.4.2.8
   5-Phospho-alpha-D-ribose 1-diphosphate + Xanthine -> Diphosphate + Xanthosine 5'-phosphate  (cytosol)
   Genes: WP_042169341.1 or WP_042171301.1

42. 5'-nucleotidase (XMP) (NTD10), EC 3.1.3.5
   H2O + Xanthosine 5'-phosphate -> Phosphate + Xanthosine  (cytosol)
   Genes: WP_052350701.1

43. Xanthosine hydrolase (XTSNH), EC 3.2.2.1
   H2O + Xanthosine -> D-Ribose + Xanthine  (cytosol)
   Genes: WP_042163025.1

44. Cytidylate kinase (CMP) (CYTK1), EC 2.7.4.25
   ATP + CMP <-> ADP + CDP  (cytosol)
   Genes: WP_042162594.1 or WP_042169435.1

45. Nucleoside-diphosphate kinase (ATP:CDP) (NDPK3), EC 2.7.4.6
   ATP + CDP <-> ADP + CTP  (cytosol)
   Genes: WP_042162556.1 or WP_042164375.1

46. Nucleoside-triphosphatase (CTP) (NTP5), EC 3.6.1.5
   CTP + H2O -> CDP + H+ + Phosphate  (cytosol)
   Genes: WP_081735130.1

47. Ribonucleoside-diphosphate reductase (CDP) (RNDR3), EC 1.17.4.1
   CDP + Reduced thioredoxin -> DCDP + H2O + Oxidized thioredoxin  (cytosol)
   Genes: WP_042159604.1 or WP_042162829.1

48. Cytidylate kinase (dCMP) (CYTK2), EC 2.7.4.25
   ATP + DCMP <-> ADP + DCDP  (cytosol)
   Genes: WP_042162594.1 or WP_042169435.1

49. Nucleoside-diphosphate kinase (ATP:dCDP) (NDPK7), EC 2.7.4.6
   ATP + DCDP <-> ADP + DCTP  (cytosol)
   Genes: WP_042162556.1 or WP_042164375.1

50. Nucleoside triphosphate pyrophosphorylase (dctp) (NTPP3), EC 3.6.1.65
   DCTP + H2O -> DCMP + H+ + Diphosphate  (cytosol)
   Genes: WP_042161152.1 or WP_042161669.1 or WP_042171266.1

51. 5'-nucleotidase (dCMP) (NTD3), EC 3.1.3.89
   DCMP + H2O -> Deoxycytidine + Phosphate  (cytosol)
   Genes: WP_042163642.1 or WP_052350701.1

52. Deoxycytidine deaminase (DCYTD), EC 3.5.4.5
   Deoxycytidine + H+ + H2O -> Deoxyuridine + Ammonium  (cytosol)
   Genes: WP_042162761.1

53. Deoxyuridine kinase (ATP:Deoxyuridine) (DURIK1), EC 2.7.1.21
   ATP + Deoxyuridine -> ADP + DUMP + H+  (cytosol)
   Genes: WP_042159515.1

54. 5'-nucleotidase (dUMP) (NTD1), EC 3.1.3.89
   DUMP + H2O -> Deoxyuridine + Phosphate  (cytosol)
   Genes: WP_042159466.1 or WP_042161290.1 or WP_042163642.1 or WP_052350701.1

55. Thymidylate synthase (TMDS), EC 2.1.1.45
   DUMP + 5,10-Methylenetetrahydrofolate -> 7,8-Dihydrofolate + DTMP  (cytosol)
   Genes: WP_042161821.1 or WP_042166421.1

56. DTMP kinase (DTMPK), EC 2.7.4.9
   ATP + DTMP <-> ADP + DTDP  (cytosol)
   Genes: WP_042171171.1

57. Nucleoside-diphosphate kinase (ATP:dTDP) (NDPK4), EC 2.7.4.6
   ATP + DTDP <-> ADP + DTTP  (cytosol)
   Genes: WP_042162556.1 or WP_042164375.1

58. Nucleoside triphosphate pyrophosphorylase (dttp) (NTPP7), EC 3.6.1.19
   DTTP + H2O -> DTMP + H+ + Diphosphate  (cytosol)
   Genes: WP_042161152.1 or WP_042171266.1

59. 5'-nucleotidase (dTMP) (NTD5), EC 3.1.3.89
   DTMP + H2O -> Phosphate + Thymidine  (cytosol)
   Genes: WP_042159466.1 or WP_042161290.1 or WP_042163642.1 or WP_052350701.1

60. Thymidine kinase (ATP:thymidine) (TMDK1), EC 2.7.1.21
   ATP + Thymidine -> ADP + DTMP + H+  (cytosol)
   Genes: WP_042159515.1

61. Uridylate kinase (dUMP) (URIDK2r), EC 2.7.4.9
   ATP + DUMP <-> ADP + DUDP  (cytosol)
   Genes: WP_042160523.1 or WP_042162594.1 or WP_042169435.1 or WP_042171171.1

62. Nucleoside-diphosphate kinase (ATP:dUDP) (NDPK6), EC 2.7.4.6
   ATP + DUDP <-> ADP + DUTP  (cytosol)
   Genes: WP_042162556.1 or WP_042164375.1

63. DUTP diphosphatase (DUTPDP), EC 3.6.1.23
   DUTP + H2O -> DUMP + H+ + Diphosphate  (cytosol)
   Genes: WP_042161152.1 or WP_081735083.1

64. Nucleoside triphosphate pyrophosphorylase (ctp) (NTPP4), EC 3.6.1.8
   CTP + H2O -> CMP + H+ + Diphosphate  (cytosol)
   Genes: WP_042161152.1 or WP_042161669.1 or WP_042171266.1

65. Ribonucleoside triphosphate reductase  CTP (RNTR3), EC 1.17.4.2
   CTP + Reduced thioredoxin -> DCTP + H2O + Oxidized thioredoxin  (cytosol)
   Genes: WP_042162829.1

66. Diguanylate cyclase (DGUNC)
   2 GTP -> 2 Diphosphate + Cyclic diguanosine monophosphate  (cytosol)
   Genes: WP_042162016.1 or WP_042164119.1 or WP_042167807.1 or WP_042168221.1 or WP_042168269.1 or WP_042169364.1 or WP_042171043.1 or WP_052350297.1 or WP_052350561.1 or WP_081735299.1 or WP_081735510.1 or WP_081735533.1

67. GTP diphosphohydrolase (GTPH1), EC 3.6.1.5
   GTP + 2 H2O -> GMP + 2 H+ + 2 Phosphate  (cytosol)
   Genes: WP_042166471.1

68. GTP amine hydrolysis (spontaneous) (GTPHs)
   GTP + H+ + H2O -> Ammonium + XTP  (cytosol)
   Genes: none (spontaneous)

69. Nucleoside triphosphate pyrophosphorylase (xtp) (NTPP11), EC 3.6.1.66
   H2O + XTP -> H+ + Diphosphate + Xanthosine 5'-phosphate  (cytosol)
   Genes: WP_042164902.1

70. Guanylate cyclase (GUACYC), EC 4.6.1.2
   GTP -> 3',5'-Cyclic GMP + Diphosphate  (cytosol)
   Genes: WP_081735249.1

71. 3',5'-cyclic-nucleotide phosphodiesterase (PDE4), EC 3.1.4.35
   3',5'-Cyclic GMP + H2O -> GMP + H+  (cytosol)
   Genes: WP_042166062.1 or WP_042171043.1

72. Linear diguanylate phosphodiesterase (LDGUNPD)
   H2O + 5-Phosphoguanylyl(3->5)guanosine -> 2 GMP + H+  (cytosol)

73. Nucleoside-diphosphate kinase (ATP:GDP) (NDPK1), EC 2.7.4.6
   ATP + GDP <-> ADP + GTP  (cytosol)
   Genes: WP_042162556.1 or WP_042164375.1

74. Nucleoside-diphosphate kinase (ATP:UDP) (NDPK2), EC 2.7.4.6
   ATP + UDP <-> ADP + UTP  (cytosol)
   Genes: WP_042162556.1 or WP_042164375.1

75. Nucleoside triphosphate pyrophosphorylase (utp) (NTPP8), EC 3.6.1.8
   H2O + UTP -> H+ + Diphosphate + UMP  (cytosol)
   Genes: WP_042171266.1

76. Ribonucleoside triphosphate reductase  UTP (RNTR4), EC 1.17.4.2
   Reduced thioredoxin + UTP -> DUTP + H2O + Oxidized thioredoxin  (cytosol)
   Genes: WP_042162829.1

77. Nicotinate-nucleotide adenylyltransferase (NNATr), EC 2.7.7.18
   ATP + H+ + Nicotinate D-ribonucleotide <-> Deamino-NAD+ + Diphosphate  (cytosol)
   Genes: WP_042159438.1 or WP_081735238.1

78. 5'-nucleotidase (CMP) (NTD4), EC 3.1.3.91
   CMP + H2O -> Cytidine + Phosphate  (cytosol)
   Genes: WP_052350701.1

79. Cytidine deaminase (CYTD), EC 3.5.4.5
   Cytidine + H+ + H2O -> Ammonium + Uridine  (cytosol)
   Genes: WP_042162761.1

80. 5'-nucleotidase (AMP) (NTD7), EC 3.1.3.5
   AMP + H2O -> Adenosine + Phosphate  (cytosol)
   Genes: WP_052350701.1

81. Adenosine deaminase (ADA), EC 3.5.4.4
   Adenosine + H+ + H2O -> Inosine + Ammonium  (cytosol)
   Genes: WP_042160736.1

82. Nucleoside-triphosphatase (GTP) (NTP3), EC 3.6.5.6
   GTP + H2O -> GDP + H+ + Phosphate  (cytosol)
   Genes: WP_081735130.1

83. Nucleoside triphosphate pyrophosphorylase (gtp) (NTPP2), EC 3.6.1.8
   GTP + H2O -> GMP + H+ + Diphosphate  (cytosol)
   Genes: WP_042162908.1 or WP_042171266.1

84. Nucleoside triphosphate pyrophosphorylase (atp) (NTPP6), EC 3.6.1.8
   ATP + H2O -> AMP + H+ + Diphosphate  (cytosol)
   Genes: WP_042171266.1

85. Ribonucleoside-diphosphate reductase (ADP) (RNDR1), EC 1.17.4.1
   ADP + Reduced thioredoxin -> DADP + H2O + Oxidized thioredoxin  (cytosol)
   Genes: WP_042159604.1 or WP_042162829.1

86. Deoxyadenylate kinase (DADK), EC 2.7.4.3
   ATP + DAMP <-> ADP + DADP  (cytosol)
   Genes: WP_042162364.1 or WP_042171410.1

87. Nucleoside-diphosphate kinase (ATP:dADP) (NDPK8), EC 2.7.4.6
   ATP + DADP <-> ADP + DATP  (cytosol)
   Genes: WP_042162556.1 or WP_042164375.1

88. DATP amine hydrolysis (spontaneous) (DATPHs)
   DATP + H+ + H2O -> DITP + Ammonium  (cytosol)
   Genes: none (spontaneous)

89. Nucleoside triphosphate pyrophosphorylase (ditp) (NTPP10), EC 3.6.1.66
   DITP + H2O -> DIMP + H+ + Diphosphate  (cytosol)
   Genes: WP_042164902.1 or WP_042171266.1

90. 5'-nucleotidase (dIMP) (NTD12)
   DIMP + H2O -> Deoxyinosine + Phosphate  (cytosol)
   Genes: WP_042163642.1

91. Nucleoside triphosphate pyrophosphorylase (datp) (NTPP5), EC 3.6.1.19
   DATP + H2O -> DAMP + H+ + Diphosphate  (cytosol)
   Genes: WP_042171266.1

92. 5'-nucleotidase (dAMP) (NTD6), EC 3.1.3.89
   DAMP + H2O -> Deoxyadenosine + Phosphate  (cytosol)
   Genes: WP_042163642.1 or WP_052350701.1

93. Deoxyadenosine deaminase (DADA), EC 3.5.4.4
   Deoxyadenosine + H+ + H2O -> Deoxyinosine + Ammonium  (cytosol)
   Genes: WP_042160736.1

94. Ribonucleoside-diphosphate reductase (GDP) (RNDR2), EC 1.17.4.1
   GDP + Reduced thioredoxin -> DGDP + H2O + Oxidized thioredoxin  (cytosol)
   Genes: WP_042159604.1 or WP_042162829.1

95. Deoxyguanylate kinase (dGMP:ATP) (DGK1), EC 2.7.4.8
   ATP + DGMP <-> ADP + DGDP  (cytosol)
   Genes: WP_042160124.1

96. Nucleoside-diphosphate kinase (ATP:dGDP) (NDPK5), EC 2.7.4.6
   ATP + DGDP <-> ADP + DGTP  (cytosol)
   Genes: WP_042162556.1 or WP_042164375.1

97. Nucleoside triphosphate pyrophosphorylase (dgtp) (NTPP1), EC 3.6.1.19
   DGTP + H2O -> DGMP + H+ + Diphosphate  (cytosol)
   Genes: WP_042162908.1 or WP_042171266.1

98. 5'-nucleotidase (dGMP) (NTD8), EC 3.1.3.89
   DGMP + H2O -> Deoxyguanosine + Phosphate  (cytosol)
   Genes: WP_042163642.1 or WP_052350701.1

99. Ribonucleoside-diphosphate reductase (UDP) (RNDR4), EC 1.17.4.1
   Reduced thioredoxin + UDP -> DUDP + H2O + Oxidized thioredoxin  (cytosol)
   Genes: WP_042159604.1 or WP_042162829.1

100. Ribonucleoside triphosphate reductase  ATP (RNTR1), EC 1.17.4.2
   ATP + Reduced thioredoxin -> DATP + H2O + Oxidized thioredoxin  (cytosol)
   Genes: WP_042162829.1

101. Ribonucleoside triphosphate reductase  GTP (RNTR2), EC 1.17.4.2
   GTP + Reduced thioredoxin -> DGTP + H2O + Oxidized thioredoxin  (cytosol)
   Genes: WP_042162829.1

Genes: WP_042166344.1, WP_042170795.1, WP_042160736.1, WP_042159389.1, WP_042171410.1, WP_081735249.1, WP_042164857.1, WP_042162761.1, WP_042162594.1, WP_042169435.1, WP_042162364.1, WP_042160124.1, WP_042162016.1, WP_042164119.1, WP_042167807.1, WP_042168221.1, WP_042168269.1, WP_042169364.1, WP_042171043.1, WP_052350297.1, WP_052350561.1, WP_081735299.1, WP_081735510.1, WP_081735533.1, WP_042171171.1, WP_042159515.1, WP_042162632.1, WP_042161152.1, WP_081735083.1, WP_042166471.1, WP_042171291.1, WP_042160752.1, WP_042163025.1, WP_042162556.1, WP_042164375.1, WP_042159438.1, WP_081735238.1, WP_042159466.1, WP_042161290.1, WP_042163642.1, WP_052350701.1, WP_081735130.1, WP_042162908.1, WP_042171266.1, WP_042164902.1, WP_042161669.1, WP_042166062.1, WP_052350512.1, WP_042171210.1, WP_042162634.1, WP_042171585.1, WP_042159604.1, WP_042162829.1, WP_042161821.1, WP_042166421.1, WP_042160523.1, WP_042159915.1, WP_042170236.1, WP_042161056.1, WP_042169341.1, WP_042171301.1